Pathway: RNA polymerase - Aliarcobacter faecis
KEGG pathway afc03020
Organism: Aliarcobacter faecis (Prokaryotes > Bacteria > Campylobacterota > Aliarcobacter)
Projected from a reference pathway through KEGG orthologs, so not all of it need apply to this organism.
Class: Genetic Information Processing > Transcription

Genes
rpoB (AFAEC_0330): DNA-directed RNA polymerase, beta subunit [K03043; EC 2.7.7.6]
rpoC (AFAEC_0331): DNA-directed RNA polymerase, beta' subunit [K03046; EC 2.7.7.6]
rpoA (AFAEC_1020): DNA-directed RNA polymerase, alpha subunit [K03040; EC 2.7.7.6]
rpoZ (AFAEC_1564): DNA-directed RNA polymerase, omega subunit [K03060; EC 2.7.7.6]
